A KEGG organism pathway
Organism: Mycolicibacterium gilvum PYR-GCK (Prokaryotes > Bacteria > Actinomycetota > Mycolicibacterium)
Genes are placed on KEGG's reference pathway by orthology. The organism may not use every step.

## Genes
- Mflv_1722: glycoside hydrolase, family 1 [K01190; EC 3.2.1.23]

Name of this pathway: Other glycan degradation - Mycolicibacterium gilvum PYR-GCK
KEGG pathway mgi00511
Class: Metabolism > Glycan biosynthesis and metabolism
